methylerythritol phosphate pathway II

Organism: Oryza punctata
Source: OpunctataCyc enzyme list, placed on PMN pathways by enzyme name (computationally predicted pathway/genome database)

Identifier: PWY-7560
Synonyms: nonmevalonate isopentenyl diphosphate biosynthesis; methylerythritol phosphate degradation; MEP degradation; deoxyxylulose phosphate pathway; DOXP pathway; Rohmer pathway; isopentenyl diphosphate biosynthesis -- mevalonate-independent; nonmevalonate isoprenoid pathway; MEP pathway
Pathway class: Methylerythritol Phosphate Pathways
Linked pathways: pyruvate -> Glycolysis; D-glyceraldehyde 3-phosphate -> Glycolysis; 3-methylbut-3-en-1-yl diphosphate -> geranyl diphosphate biosynthesis -> Polyprenyl Biosynthesis
Evidence in the reference record: computational

Summary (from the reference record of this pathway):
General Background The biosynthesis of isopentenyl diphosphate (IPP) can occur via two distinct routes: the mevalonate pathway I (MVA pathway) and the methylerythritol phosphate pathway I (MEP pathway, this pathway) [PMID 11078528]. In the former, IPP is synthesized from the condensation of three acetyl-CoA molecules; in the MEP pathway IPP is synthesized via the condensation of pyruvate and D-glyceraldehyde 3-phosphate. For many years, the MVA pathway was considered to be the sole source of IPP in all living organisms. However, several inconsistencies led to the discovery of the MEP pathway in bacteria and plants. In plants the MVA pathway is located in the cytosol whilst the MEP pathway is found in plastids. The MEP pathway is present in most eubacteria, unicellular green algae, the chloroplasts of phototrophic organisms and some unicellular eukaryotes related to photosynthetic phyla, such as the Plasmodium parasites [PMID 15473867]. About This Pathway Isopentenyl diphosphate (IPP) and its isomer dimethylallyl diphosphate (DMAPP) are the fundamental units in isoprenoid biosynthesis. Both are produced from D-glyceraldehyde 3-phosphate and pyruvate via this pathway. D-glyceraldehyde-3-phosphate and pyruvate are initially combined to yield 1-deoxy-D-xylulose 5-phosphate (DOXP). DOXP is then rearranged and reduced to generate the pathway's namesake compound, 2-C-methyl-D-erythritol 4-phosphate (MEP). Interestingly, two rather different enzymes, that share no sequence homology, are able to catalyze this reaction - the DXR enzymes, and the DRL (DXR-like) enzymes [PMID 20660776]. In the third reaction MEP is converted into 4-(cytidine 5'-diphospho)-2-C-methyl-D-erythritol, which is subsequently phosphorylated at the 2 position hydroxy group, yielding 2-phospho-4-(cytidine 5'-diphospho)-2-C-methyl-D-erythritol. This product is then converted into 2-C-methyl-D-erythritol-2,4-cyclodiphosphate. Subsequently, it is reduced to generate 1-hydroxy-2-methyl-2-(E)-butenyl 4-diphosphate [PMID 12198182]. This diphosphate compound is converted by a single enzyme into a 5-6:1 ratio of IPP and DMAPP in the final step. In Escherichia coli this ratio is subsequently adjusted to 3:7 by isopentenyl diphosphate isomerase. IPP and DMAPP serve as the basic building blocks of polyisoprenoid biosynthesis. The difference between this pathway variant and the bacterial variant described in methylerythritol phosphate pathway I is the conversion of 1-hydroxy-2-methyl-2-(E)-butenyl 4-diphosphate to 2-C-methyl-D-erythritol-2,4-cyclodiphosphate. In this variant, that enzyme utilizes ferredoxin as the electron donor (EC 1.17.7.1, (E)-4-hydroxy-3-methylbut-2-enyl-diphosphate synthase (ferredoxin)), while in the other variant the enzyme utilizes flavodoxin (EC-1.17.7.b). This pathway, which is not present in humans, is involved in production of phosphate-containing antigens recognized by γ-δ T lymphocytes [PMID 11675382].

Reaction steps:
1. H+ + pyruvate + D-glyceraldehyde 3-phosphate => 1-deoxy-D-xylulose 5-phosphate + CO2 (EC 2.2.1.7; DXS-RXN)
   enzyme: 1-deoxy-D-xylulose-5-phosphate synthase, encoded by OPUNC05G14300, OPUNC06G02590, OPUNC07G05600, OPUNC07G23830
2. 1-deoxy-D-xylulose 5-phosphate + NADPH + H+ => 2-C-methyl-D-erythritol 4-phosphate + NADP+ (EC 1.1.1.267; DXPREDISOM-RXN)
   enzyme: 1-deoxy-D-xylulose 5-phosphate reductoisomerase, encoded by OPUNC01G00440, OPUNC07G05600
3. H+ + 2-C-methyl-D-erythritol 4-phosphate + CTP => 4-(cytidine 5'-diphospho)-2-C-methyl-D-erythritol + diphosphate (EC 2.7.7.60; 2.7.7.60-RXN)
   enzyme: 2-C-methyl-D-erythritol 4-phosphate cytidylyltransferase, encoded by OPUNC01G38530
4. 4-(cytidine 5'-diphospho)-2-C-methyl-D-erythritol + ATP => H+ + 2-phospho-4-(cytidine 5'-diphospho)-2-C-methyl-D-erythritol + ADP (EC 2.7.1.148; 2.7.1.148-RXN)
   enzyme: 4-(cytidine 5'-diphospho)-2-C-methyl-D-erythritol kinase, encoded by OPUNC01G33200
5. 2-phospho-4-(cytidine 5'-diphospho)-2-C-methyl-D-erythritol => 2-C-methyl-D-erythritol-2,4-cyclodiphosphate + CMP (EC 4.6.1.12; RXN0-302)
   enzyme: 2-C-methyl-D-erythritol 2,4-cyclodiphosphate synthase, encoded by OPUNC02G25650
6. 2-C-methyl-D-erythritol-2,4-cyclodiphosphate + 2 reduced ferredoxin [iron-sulfur] cluster + H+ => (E)-4-hydroxy-3-methylbut-2-en-1-yl diphosphate + 2 oxidized ferredoxin [iron-sulfur] cluster + H2O (EC 1.17.7.1; RXN0-882)
   enzyme: 4-hydroxy-3-methylbut-2-en-1-yl diphosphate synthase, encoded by OPUNC02G21180, OPUNC02G21210
7. (E)-4-hydroxy-3-methylbut-2-en-1-yl diphosphate + 2 reduced ferredoxin [iron-sulfur] cluster + 2 H+ => 3-methylbut-3-en-1-yl diphosphate + 2 oxidized ferredoxin [iron-sulfur] cluster + H2O (EC 1.17.7.4; ISPH2-RXN)
   enzyme: isopentenyl-diphosphate:NAD(P)+ oxidoreductase, encoded by OPUNC03G30170, OPUNC03G30180
8. 3-methylbut-3-en-1-yl diphosphate <=> prenyl diphosphate (EC 5.3.3.2; IPPISOM-RXN)
   enzyme: isopentenyl-diphosphate Delta-isomerase, encoded by OPUNC02G32820, OPUNC05G14520, OPUNC07G16590
9. (E)-4-hydroxy-3-methylbut-2-en-1-yl diphosphate + 2 reduced ferredoxin [iron-sulfur] cluster + 2 H+ => prenyl diphosphate + 2 oxidized ferredoxin [iron-sulfur] cluster + H2O (EC 1.17.7.4; RXN0-884)
   enzyme: dimethylallyl-diphosphate:NAD(P)+ oxidoreductase, encoded by OPUNC03G30170, OPUNC03G30180
   follows step 6

Genes (15): OPUNC05G14300, OPUNC06G02590, OPUNC07G05600, OPUNC07G23830, OPUNC01G00440, OPUNC01G38530, OPUNC01G33200, OPUNC02G25650, OPUNC02G21180, OPUNC02G21210, OPUNC03G30170, OPUNC03G30180, OPUNC02G32820, OPUNC05G14520, OPUNC07G16590
